D-Alanine metabolism in Bacillus sanguinis
Subsystem of 2817476.3 (emmamglass/ProbioticsAndWomensHealth), a genome-scale metabolic model of Bacillus sanguinis. It holds 4 reactions and 13 genes.
The model file names no subsystems; reactions are grouped by the subsystem or pathway that their identifiers have in BiGG, VMH, KEGG or MetaCyc, so a group may be only a fragment of its pathway.
The model names genes by KEGG entries, such as rrs:RoseRS_2559. These are probably homologs, not this organism's own genes.

- L-Alanine ⇌ D-Alanine in the cytosol. ALAR (EC 5.1.1.1), encoded by rrs:RoseRS_2559 or bwd:CT694_01390 or bwd:CT694_11255.
- 2 D-Alanine + ATP → Ala-Ala + ADP + Phosphate + H+ in the cytosol. ALAALAr (EC 6.3.2.4), encoded by btro:FJR70_23025 or elm:ELI_4118 or csu:CSUB_C0972 or mpy:Mpsy_1404 or bal:BACI_c25890.
- (Ribitol phosphate)n + ATP + D-Alanine ⇌ O-D-Alanyl-poly(ribitol phosphate) + PPi + AMP + H+ in the cytosol. D-Alanine:poly(ribitol phosphate) ligase (AMP-forming) (EC 6.1.1.13), encoded by ban:BA_1387 or btro:FJR70_29125 or bww:bwei_5466.
- 2-Oxoglutarate + D-Alanine ⇌ D-Glutamate + Pyruvate in the cytosol. D-Alanine Aminotransferase (EC 2.6.1.21), encoded by btk:BT9727_2039 or bcu:BCAH820_5323.

Genes: btro:FJR70_23025, elm:ELI_4118, csu:CSUB_C0972, mpy:Mpsy_1404, bal:BACI_c25890, ban:BA_1387, btro:FJR70_29125, bww:bwei_5466, rrs:RoseRS_2559, bwd:CT694_01390, bwd:CT694_11255, btk:BT9727_2039, bcu:BCAH820_5323